Streptococcus mobilis MT/JULY2010
=================================

Carbohydrate-active enzymes of this genome, by CAZy family (locus or protein name [GenBank protein]).
Taxonomy ID: 3434972
Lineage: cellular organisms; Bacteria; Bacillati; Bacillota; Bacilli; Lactobacillales; Streptococcaceae; Streptococcus
Glycoside Hydrolases (GH) in 37 proteins; GlycosylTransferases (GT) in 28 proteins; Carbohydrate Esterases (CE) in 3 proteins; Carbohydrate-Binding Modules (CBM) in 10 proteins

GH1 (4): SMTJ2_18790 (BglA) [BGQ22260.1]; SMTJ2_13020 [BGQ21683.1]; SMTJ2_09050 (LacG) [BGQ21286.1]; SMTJ2_04070 [BGQ20788.1]
GH2 (1): SMTJ2_02540 (BgaA) [BGQ20635.1]
GH3 (1): SMTJ2_08370 [BGQ21218.1]
GH13 (6): SMTJ2_08360 (Gtfa_1) [BGQ21217.1]; SMTJ2_12980 (Gtfa_2) (fragment) [BGQ21679.1]; SMTJ2_04440 [BGQ20825.1]; SMTJ2_08650 [BGQ21246.1]; SMTJ2_18100 [BGQ22191.1]; SMTJ2_05840 (fragment) [BGQ20965.1]
GH20 (1): SMTJ2_19630 [BGQ22344.1]
GH20+GH20 (1): SMTJ2_17730 (StrH) [BGQ22154.1]
GH23 (1): SMTJ2_11490 [BGQ21530.1]
GH25 (2): SMTJ2_07170 [BGQ21098.1]; SMTJ2_02420 [BGQ20623.1]
GH29 (2): SMTJ2_00340 [BGQ20415.1]; SMTJ2_02550 [BGQ20636.1]
GH31 (1): SMTJ2_04430 [BGQ20824.1]
GH32 (2): SMTJ2_04760 [BGQ20857.1]; SMTJ2_15640 [BGQ21945.1]
GH35 (1): SMTJ2_00950 [BGQ20476.1]
GH36 (1): SMTJ2_08320 [BGQ21213.1]
GH38 (1): SMTJ2_19650 [BGQ22346.1]
GH73 (1): SMTJ2_10160 [BGQ21397.1]
GH77 (1): SMTJ2_01940 (MalQ) [BGQ20575.1]
GH87 (1): SMTJ2_10830 [BGQ21464.1]
GH92 (1): SMTJ2_19670 [BGQ22348.1]
GH125 (1): SMTJ2_19660 [BGQ22347.1]
GHnc (1): SMTJ2_05490 (MltG) [BGQ20930.1]
GT1 (1): SMTJ2_11450 [BGQ21526.1]
GT2 (9): SMTJ2_13510 [BGQ21732.1]; SMTJ2_13500 [BGQ21731.1]; SMTJ2_13550 [BGQ21736.1]; SMTJ2_13470 (Ster_2) [BGQ21728.1]; SMTJ2_13440 [BGQ21725.1]; SMTJ2_03010 [BGQ20682.1]; SMTJ2_02340 [BGQ20615.1]; SMTJ2_04610 [BGQ20842.1]; SMTJ2_02360 (fragment) [BGQ20617.1]
GT4 (5): SMTJ2_13480 [BGQ21729.1]; SMTJ2_02380 [BGQ20619.1]; SMTJ2_06660 [BGQ21047.1]; SMTJ2_02300 [BGQ20611.1]; SMTJ2_06650 [BGQ21046.1]
GT5 (1): SMTJ2_14340 (GlgA) [BGQ21815.1]
GT8 (1): SMTJ2_03030 (fragment) [BGQ20684.1]
GT28 (1): SMTJ2_15820 [BGQ21963.1]
GT32 (1): SMTJ2_02350 [BGQ20616.1]
GT35 (1): SMTJ2_01950 (GlgP) [BGQ20576.1]
GT51 (3): SMTJ2_02450 (Pbp2A) [BGQ20626.1]; SMTJ2_19480 (Pbp1B) [BGQ22329.1]; SMTJ2_16540 (Pbp1A) [BGQ22035.1]
GT113 (2): SMTJ2_02410 [BGQ20622.1]; SMTJ2_03020 (fragment) [BGQ20683.1]
GT119 (2): SMTJ2_07180 [BGQ21099.1]; SMTJ2_07360 [BGQ21117.1]
GTnc (1): SMTJ2_13520 [BGQ21733.1]
CE4 (1): SMTJ2_13580 [BGQ21739.1]
CE7 (1): SMTJ2_11360 [BGQ21517.1]
CE9 (1): SMTJ2_16770 (NagA) [BGQ22058.1]
CBM32+GH85 (1): SMTJ2_03260 [BGQ20707.1]
CBM34+GH13 (1): SMTJ2_12740 [BGQ21655.1]
CBM41+CBM48+GH13 (1): SMTJ2_13180 (Pula_2) [BGQ21699.1]
CBM48+GH13 (1): SMTJ2_14370 (GlgB) [BGQ21818.1]
CBM50 (2): SMTJ2_01600 [BGQ20541.1]; SMTJ2_00580 [BGQ20439.1]
CBM50+GHnc (1): SMTJ2_01560 [BGQ20537.1]
CBM68+CBM48+GH13 (1): SMTJ2_01870 (Pula_1) [BGQ20568.1]